Pathway: Nitrogen metabolism - Streptomyces formicae
KEGG pathway sfk00910
Organism: Streptomyces formicae (Prokaryotes > Bacteria > Actinomycetota > Streptomyces)
Genes are placed on KEGG's reference pathway by orthology. The organism may not use every step.
Class: Metabolism > Energy metabolism

Dissimilatory nitrate reduction, nitrate => ammonia (module M00530, complete in this genome)
1. Nitrate => Nitrite. Nitrite + Acceptor + H2O <=> Nitrate + Reduced acceptor (R00798, EC 1.7.99.-). Catalysed by assimilatory nitrate reductase electron transfer subunit: KY5_2544; nitrate reductase / nitrite oxidoreductase, alpha subunit: KY5_5298c, KY5_5572c, KY5_6880c; nitrate reductase / nitrite oxidoreductase, beta subunit: KY5_5297c, KY5_5571c, KY5_6879c; assimilatory nitrate reductase catalytic subunit: KY5_2530; nitrate reductase gamma subunit: KY5_5295c, KY5_5569c, KY5_6877c. Alternatively: Nitrate + Hydroquinone <=> Nitrite + Quinone + H2O (R09497, EC 1.7.5.1). Catalysed by nitrate reductase / nitrite oxidoreductase, alpha subunit: KY5_5298c, KY5_5572c, KY5_6880c; nitrate reductase / nitrite oxidoreductase, beta subunit: KY5_5297c, KY5_5571c, KY5_6879c; nitrate reductase gamma subunit: KY5_5295c, KY5_5569c, KY5_6877c.
2. Nitrite => Ammonia. Ammonia + 3 NAD+ + 2 H2O <=> Nitrite + 3 NADH + 3 H+ (R00787, EC 1.7.1.15). Catalysed by nitrite reductase (NADH) large subunit: KY5_2545, KY5_3397c; nitrite reductase (NADH) small subunit: KY5_2546.

Further reactions
- Ammonia => L-Glutamine. ATP + L-Glutamate + Ammonia <=> ADP + Orthophosphate + L-Glutamine (R00253, EC 6.3.1.2). Catalysed by glutamine synthetase: KY5_1408c, KY5_2186, KY5_2206, KY5_2234c, KY5_2596.
- L-Glutamate <=> Ammonia. L-Glutamate + NAD+ + H2O <=> 2-Oxoglutarate + Ammonia + NADH + H+ (R00243, EC 1.4.1.2). Catalysed by glutamate dehydrogenase: KY5_3163c.
- L-Glutamate <=> Ammonia. L-Glutamate + NADP+ + H2O <=> 2-Oxoglutarate + Ammonia + NADPH + H+ (R00248, EC 1.4.1.13). Catalysed by glutamate synthase (NADPH) large chain: KY5_2001c; glutamate synthase (NADPH) small chain: KY5_2000c.
- L-Glutamine => L-Glutamate. 2 L-Glutamate + NADP+ <=> L-Glutamine + 2-Oxoglutarate + NADPH + H+ (R00114, EC 1.4.1.13). Catalysed by glutamate synthase (NADPH) large chain: KY5_2001c; glutamate synthase (NADPH) small chain: KY5_2000c.
- CO2 => HCO3-. HCO3- + H+ <=> CO2 + H2O (R10092, EC 4.2.1.1). Catalysed by carbonic anhydrase: KY5_0728, KY5_2073, KY5_4347c, KY5_4618.
- HCO3- + Cyanate => Carbamate. Cyanate + H+ + HCO3- <=> CO2 + Carbamate (R03546, EC 4.2.1.104). Catalysed by cyanate lyase: KY5_4619.
- 2-Nitropropane => Nitrite. Ethylnitronate + Oxygen + Reduced FMN <=> Acetaldehyde + Nitrite + FMN + H2O (R00025, EC 1.13.12.16). Catalysed by nitronate monooxygenase: KY5_2668c.

Other genes on the map
- KY5_1938c: Nitrate/nitrite transporter [K02575]
- KY5_3115c: Nitrate/nitrite transporter [K02575]
- KY5_3393c: Nitrate/nitrite transporter [K02575]
- KY5_3396c: Nitrate/nitrite transporter [K02575]
- KY5_7721c: Enoyl-[acyl-carrier-protein] reductase [FMN]

Modules complete in this genome
- Dissimilatory nitrate reduction, nitrate => ammonia (M00530)
